Psychrobacter_glaciei_A27_bc71_testmultiplegenomes (TheMEMOLab/SalmonMicrobialGenomeAtlas_SMGA): Synthesis and degradation of ketone bodies
Organism: Psychrobacter glaciei
3 reactions and 5 genes.
The model file names no subsystems; reactions are grouped by the subsystem or pathway that their identifiers have in BiGG, VMH, KEGG or MetaCyc, so a group may be only a fragment of its pathway.

1. S 3 hydroxy 3 methylglutaryl CoA acetoacetate lyase acetyl CoA forming, EC 4.1.3.4
   Hydroxymethylglutaryl CoA <-> Acetyl-CoA + Acetoacetate  (cytosol)
   Genes: Psychrobacter_glaciei_A27_bc71__testmultiplegenomes.RAST.CDS.619

2. succinyl CoA acetoacetate CoA transferase, EC 2.8.3.5
   Succinyl-CoA + Acetoacetate <-> Acetoacetyl-CoA + Succinate  (cytosol)
   Genes: (Psychrobacter_glaciei_A27_bc71__testmultiplegenomes.RAST.CDS.2251 or Psychrobacter_glaciei_A27_bc71__testmultiplegenomes.RAST.CDS.2252) or Psychrobacter_glaciei_A27_bc71__testmultiplegenomes.RAST.CDS.2253

3. 3 Hydroxybutanoate NAD plus oxidoreductase, EC 1.1.1.30
   Nicotinamide adenine dinucleotide + (R)-3-Hydroxybutanoate <-> H+ + Nicotinamide adenine dinucleotide - reduced + Acetoacetate  (cytosol)
   Genes: Psychrobacter_glaciei_A27_bc71__testmultiplegenomes.RAST.CDS.2250

Genes: Psychrobacter_glaciei_A27_bc71__testmultiplegenomes.RAST.CDS.2251, Psychrobacter_glaciei_A27_bc71__testmultiplegenomes.RAST.CDS.2252, Psychrobacter_glaciei_A27_bc71__testmultiplegenomes.RAST.CDS.2253, Psychrobacter_glaciei_A27_bc71__testmultiplegenomes.RAST.CDS.619, Psychrobacter_glaciei_A27_bc71__testmultiplegenomes.RAST.CDS.2250